Pathway: Naphthalene degradation - Cellulosimicrobium cellulans
KEGG pathway cceu00626
Organism: Cellulosimicrobium cellulans (Prokaryotes > Bacteria > Actinomycetota > Cellulosimicrobium)
Derived from the reference map by orthology, which does not show that the pathway is active here.
Class: Metabolism > Xenobiotics biodegradation and metabolism

[Reactions]
- 1-Hydroxymethylnaphthalene => 1-Naphthaldehyde. 1-Hydroxymethylnaphthalene + NAD+ <=> 1-Naphthaldehyde + NADH + H+ (R06917, EC 1.1.1.1). Catalysed by acetaldehyde dehydrogenase / alcohol dehydrogenase: CBR64_01600; alcohol dehydrogenase, propanol-preferring: CBR64_16995.
- (2-Naphthyl)methanol => 2-Naphthaldehyde. (2-Naphthyl)methanol + NAD+ <=> 2-Naphthaldehyde + NADH + H+ (R06927, EC 1.1.1.1). Catalysed by acetaldehyde dehydrogenase / alcohol dehydrogenase: CBR64_01600; alcohol dehydrogenase, propanol-preferring: CBR64_16995.
